Peptidoglycan biosynthesis - Parapusillimonas sp. JC17
KEGG pathway pajc00550
Organism: Parapusillimonas sp. JC17 (Prokaryotes > Bacteria > Betaproteobacteria > Parapusillimonas)
The steps and any description are KEGG's general ones. This genome's genes are matched to them by orthology.
Only part of this genome's gene assignments is listed here.
Class: Metabolism > Glycan biosynthesis and metabolism

Peptidoglycan is a macromolecule made of long aminosugar strands cross-linked by short peptides. It forms the cell wall in bacteria surrounding the cytoplasmic membrane. The glycan strands are typically comprised of repeating N-acetylglucosamine (GlcNAc) and N-acetylmuramic acid (MurNAc) disaccharides. Each MurNAc is linked to a peptide of three to five amino acid residues. Disaccharide subunits are first assembled on the cytoplasmic side of the bacterial membrane on a polyisoprenoid anchor (lipid I and II). Polymerization of disaccharide subunits by transglycosylases and cross-linking of glycan strands by transpeptidases occur on the other side of the membrane. Bacterial cell wall biosynthesis inhibitors form a major class of antibiotics.

## Reactions
  UDP-N-acetyl-alpha-D-glucosamine => UDP-N-acetyl-3-(1-carboxyvinyl)-D-glucosamine. Phosphoenolpyruvate + UDP-N-acetyl-alpha-D-glucosamine <=> UDP-N-acetyl-3-(1-carboxyvinyl)-D-glucosamine + Orthophosphate (R00660, EC 2.5.1.7). Catalysed by UDP-N-acetylglucosamine 1-carboxyvinyltransferase: murA (ACSBPU_01120).
  UDPMurNAc(oyl-L-Ala-D-gamma-Glu-L-Lys-D-Ala-D-Ala) + di-trans,poly-cis-Undecaprenyl phosphate => MurAc(oyl-L-Ala-D-gamma-Glu-L-Lys-D-Ala-D-Ala)-diphospho-undecaprenol. UDPMurNAc(oyl-L-Ala-D-gamma-Glu-L-Lys-D-Ala-D-Ala) + di-trans,poly-cis-Undecaprenyl phosphate <=> UMP + MurAc(oyl-L-Ala-D-gamma-Glu-L-Lys-D-Ala-D-Ala)-diphospho-undecaprenol (R05629, EC 2.7.8.13). Catalysed by phospho-N-acetylmuramoyl-pentapeptide-transferase: mraY (ACSBPU_05195).
  UDP-N-acetylmuramoyl-L-alanyl-D-glutamyl-6-carboxy-L-lysyl-D-alanyl-D-alanine + di-trans,poly-cis-Undecaprenyl phosphate => Undecaprenyl-diphospho-N-acetylmuramoyl-L-alanyl-D-glutamyl-meso-2,6-diaminopimeloyl-D-alanyl-D-alanine. UDP-N-acetylmuramoyl-L-alanyl-D-glutamyl-6-carboxy-L-lysyl-D-alanyl-D-alanine + di-trans,poly-cis-Undecaprenyl phosphate <=> UMP + Undecaprenyl-diphospho-N-acetylmuramoyl-L-alanyl-D-glutamyl-meso-2,6-diaminopimeloyl-D-alanyl-D-alanine (R05630, EC 2.7.8.13). Catalysed by phospho-N-acetylmuramoyl-pentapeptide-transferase: mraY.
